One subsystem of Methanobrevibacter gottschalkii (mohammadrezazargar/cowmunity1.0), a genome-scale metabolic model of Methanobrevibacter gottschalkii: 5 reactions and 4 genes.
The model file names no subsystems; reactions are grouped by the subsystem or pathway that their identifiers have in BiGG, VMH, KEGG or MetaCyc, so a group may be only a fragment of its pathway.

reaction | equation | compartment | EC | gene rule | PMID
(S)-3-Hydroxybutanoyl-CoA:NADP+ oxidoreductase | NADP + (S)-3-Hydroxybutyryl-CoA <=> NADPH + H+ + Acetoacetyl-CoA | cytosol_0 | 1.1.1.157 | fig|190974.3.peg.775 or fig|190974.3.peg.775 | -
4-Carboxymuconolactone carboxy-lyase | H+ + 4-Carboxymuconolactone => CO2 + 3-oxoadipate-enol-lactone | cytosol_0 | 4.1.1.44 | fig|190974.3.peg.1898 | -
4-oxalocrotonate tautomerase | 2-Hydroxymuconate => 4-Oxalocrotonate | cytosol_0 | 5.3.2.-, 5.3.2.6 | fig|190974.3.peg.823 | -
rxn03873 | 2 H2O + 6-Ketoxycyclohex-1-ene-1-carboxyl-CoA <=> H+ + 3-Hydroxypimelyl-CoA | cytosol_0 | 3.7.1.-, 3.7.1.21 | fig|190974.3.peg.1318 | -
rxn11610 | H2O + 4-Carboxy-2-hydroxymuconate semialdehyde <=> Formate + H+ + 4-Methylene-2-oxoglutarate | cytosol_0 | 3.7.1.- | fig|190974.3.peg.1318 | -

Genes: fig|190974.3.peg.775, fig|190974.3.peg.1898, fig|190974.3.peg.823, fig|190974.3.peg.1318

Subsystem: Benzoate degradation